One carbon pool by folate in Bacillus massilinigeriensis
Subsystem of 1805475.3 (emmamglass/ProbioticsAndWomensHealth), a genome-scale metabolic model of Bacillus massilinigeriensis. It holds 15 reactions and 18 genes.
The model file names no subsystems; reactions are grouped by the subsystem or pathway that their identifiers have in BiGG, VMH, KEGG or MetaCyc, so a group may be only a fragment of its pathway.
Gene identifiers with a prefix, such as lcn:C270_04450, appear to be sequence matches in KEGG and can belong to other species.

1. 5-Formyltetrahydrofolate Cyclo-Ligase (rxn32228_c), EC 6.3.3.2
   5-Formyltetrahydrofolate + ATP => 5-10-Methenyltetrahydrofolate + ADP + Phosphate  (cytosol)
   Genes: lcn:C270_04450 or gst:HW35_04265 or lpil:LIP_0154 or thep:DYI95_002260

2. N2-Formyl-N1-(5-phospho-D-ribosyl)glycinamide formyltransferase (rxn35343_c), EC 2.1.2.2
   2 H+ + Tetrahydrofolate + N-Formyl-GAR <=> H2O + 5-10-Methenyltetrahydrofolate + GAR  (cytosol)
   Genes: bmet:BMMGA3_01680

3. Methenyltetrahydrofolate Cyclohydrolase (rxn35246_c), EC 3.5.4.9
   H+ + 10-Formyltetrahydrofolate <=> H2O + 5-10-Methenyltetrahydrofolate  (cytosol)
   Genes: bacq:DOE78_15175

4. Methylenetetrahydrofolate Dehydrogenase (Nadp+) (rxn32777_c), EC 1.5.1.5
   NADPH + 5-10-Methenyltetrahydrofolate <=> NADP + 5-10-Methylenetetrahydrofolate  (cytosol)
   Genes: bacq:DOE78_15175

5. 5-Methyltetrahydrofolate:Nad+ Oxidoreductase (rxn35346_c), EC 1.5.1.20
   NADH + H+ + 5-10-Methylenetetrahydrofolate <=> 5-Methyltetrahydrofolate + NAD  (cytosol)
   Genes: bbar:RHAL1_02630 or sags:SaSA20_1663

6. 5,10-methylenetetrahydrofolate reductase (FADH)-(NADP) (rxn31870_c), EC 1.5.1.20
   NADPH + H+ + 5-10-Methylenetetrahydrofolate <=> NADP + 5-Methyltetrahydrofolate  (cytosol)
   Genes: bbar:RHAL1_02630 or sags:SaSA20_1663

7. RXN-6321 (rxn24149_c), EC 2.1.2.10
   H+ + 5-Formyltetrahydrofolate => H2O + 5-10-Methenyltetrahydrofolate  (cytosol)
   Genes: gst:HW35_04155

8. 5,6,7,8-Tetrahydrofolate:Nadp+ Oxidoreductase (rxn12649_c), EC 1.5.1.3
   Folate + 2 NADPH + 2 H+ <=> 2 NADP + Tetrahydrofolate  (cytosol)
   Genes: fia:NA23_00130 or bmet:BMMGA3_10240

9. 5,6,7,8-tetrahydrofolate:NADP+ oxidoreductase (rxn30104_c), EC 1.5.1.3
   NADP + Tetrahydrofolate <=> NADPH + H+ + Dihydrofolate  (cytosol)
   Genes: fia:NA23_00130 or bmet:BMMGA3_10240

10. Dihydrofolate:NAD+ oxidoreductase (rxn01601_c), EC 1.5.1.3
   Dihydrofolate + NAD <=> NADH + H+ + Folate  (cytosol)
   Genes: fia:NA23_00130 or bmet:BMMGA3_10240

11. 5,6,7,8-Tetrahydrofolate:NAD+ oxidoreductase (rxn14120_c), EC 1.5.1.3
   2 NAD + Tetrahydrofolate <=> 2 NADH + 2 H+ + Folate  (cytosol)
   Genes: fia:NA23_00130 or bmet:BMMGA3_10240

12. Dihydrofolate:NADP+ oxidoreductase (rxn01602_c), EC 1.5.1.3
   NADP + Dihydrofolate <=> NADPH + H+ + Folate  (cytosol)
   Genes: fia:NA23_00130 or bmet:BMMGA3_10240

13. 5,6,7,8-Tetrahydrofolate:NAD+ oxidoreductase (rxn32434_c), EC 1.5.1.3
   NADH + H+ + Dihydrofolate <=> NAD + Tetrahydrofolate  (cytosol)
   Genes: fia:NA23_00130 or bmet:BMMGA3_10240

14. 10-Formyltetrahydrofolate:L-methionyl-tRNA N-formyltransferase (rxn30128_c), EC 2.1.2.9
   L-Methionyl-tRNA + 10-Formyltetrahydrofolate <=> N-Formylmethionyl-tRNA + H+ + Tetrahydrofolate  (cytosol)
   Genes: hcv:FTV88_1151 or bmet:BMMGA3_05875 or srb:P148_SR1C001G0826 or eat:EAT1b_2867 or exm:U719_10860

15. Formate--Tetrahydrofolate Ligase (rxn31923_c), EC 6.3.4.3
   ATP + Formate + Tetrahydrofolate <=> ADP + Phosphate + 10-Formyltetrahydrofolate  (cytosol)
   Genes: asac:ATHSA_0965 or bmet:BMMGA3_10305

Genes: lcn:C270_04450, gst:HW35_04265, lpil:LIP_0154, thep:DYI95_002260, fia:NA23_00130, bmet:BMMGA3_10240, bbar:RHAL1_02630, sags:SaSA20_1663, hcv:FTV88_1151, bmet:BMMGA3_05875, srb:P148_SR1C001G0826, eat:EAT1b_2867, exm:U719_10860, asac:ATHSA_0965, bmet:BMMGA3_10305, bmet:BMMGA3_01680, bacq:DOE78_15175, gst:HW35_04155